Organism: Robiginitalea biformata HTCC2501. Proteins placed by automatic annotation (unreviewed entries).

Sub-pathway: menaquinol from 1,4-dihydroxy-2-naphthoate
Step 1 of 2: 1,4-dihydroxy-2-naphthoate polyprenyltransferase (EC 2.5.1.74). Genes: menA (RB2501_15719, A4CLP1)
  an all-trans-polyprenyl diphosphate + 1,4-dihydroxy-2-naphthoate + H(+) = a 2-demethylmenaquinol + CO2 + diphosphate [RHEA:26478]
Step 2 of 2: demethylmenaquinone methyltransferase (EC 2.1.1.163). Genes: menG (RB2501_02690, A4CPH5)
  a 2-demethylmenaquinol + S-adenosyl-L-methionine = a menaquinol + S-adenosyl-L-homocysteine + H(+) [RHEA:42640]

Not placed at a step:
Member: 2-succinyl-5-enolpyruvyl-6-hydroxy-3-cyclohexene-1-carboxylic-acid synthase (EC 2.2.1.9). Genes: menD (RB2501_15739, A4CLP5)
  isochorismate + 2-oxoglutarate + H(+) = 5-enolpyruvoyl-6-hydroxy-2-succinyl-cyclohex-3-ene-1-carboxylate + CO2 [RHEA:25593]
Member: 1,4-dihydroxy-2-naphthoyl-CoA synthase (EC 4.1.3.36). Genes: menB (RB2501_14984, A4CL94)
  2-succinylbenzoyl-CoA + H(+) = 1,4-dihydroxy-2-naphthoyl-CoA + H2O [RHEA:26562]

Pathway: menaquinone biosynthesis (quinol/quinone metabolism) in Robiginitalea biformata HTCC2501.
